Organism: Tenuifilum thalassicum. Proteins placed by automatic annotation (unreviewed entries).

Other members. Genes: lspA (FHG85_00375, A0A7D4CF65)

Pathway: lipoprotein biosynthesis (signal peptide cleavage) (protein modification) in Tenuifilum thalassicum.
